Nonribosomal peptide structures - Acetomicrobium mobile
KEGG pathway amo01054
Organism: Acetomicrobium mobile (Prokaryotes > Bacteria > Synergistota > Acetomicrobium)
Projected from a reference pathway through KEGG orthologs, so not all of it need apply to this organism.
Class: Metabolism > Metabolism of terpenoids and polyketides

[Genes]
- Anamo_0193: aspartate racemase [K01779; EC 5.1.1.13]
